# Purine metabolism - Equus caballus (horse)
KEGG pathway ecb00230
Organism: Equus caballus (horse) (Eukaryotes > Animals > Mammals > Perissodactyla)
Genes are placed on KEGG's reference pathway by orthology. The organism may not use every step.
Class: Metabolism > Nucleotide metabolism

## De novo purine biosynthesis, PRPP + glutamine => IMP (module M00048, complete in this genome)
Step 1: 5-Phospho-alpha-D-ribose 1-diphosphate + L-Glutamine => 5-Phosphoribosylamine. 5-Phosphoribosylamine + Diphosphate + L-Glutamate <=> L-Glutamine + 5-Phospho-alpha-D-ribose 1-diphosphate + H2O (R01072, EC 2.4.2.14). Catalysed by amidophosphoribosyltransferase: PPAT (100053805).
Step 2: 5-Phosphoribosylamine => 5'-Phosphoribosylglycinamide. ATP + 5-Phosphoribosylamine + Glycine <=> ADP + Orthophosphate + 5'-Phosphoribosylglycinamide (R04144, EC 6.3.4.13). Catalysed by phosphoribosylamine--glycine ligase / phosphoribosylglycinamide formyltransferase / phosphoribosylformylglycinamidine cyclo-ligase: GART (100052316).
Step 3: 5'-Phosphoribosylglycinamide => 5'-Phosphoribosyl-N-formylglycinamide. 10-Formyltetrahydrofolate + 5'-Phosphoribosylglycinamide <=> Tetrahydrofolate + 5'-Phosphoribosyl-N-formylglycinamide (R04325, EC 2.1.2.2). Catalysed by phosphoribosylamine--glycine ligase / phosphoribosylglycinamide formyltransferase / phosphoribosylformylglycinamidine cyclo-ligase: GART.
Step 4: 5'-Phosphoribosyl-N-formylglycinamide => 2-(Formamido)-N1-(5'-phosphoribosyl)acetamidine. ATP + 5'-Phosphoribosyl-N-formylglycinamide + L-Glutamine + H2O <=> ADP + Orthophosphate + 2-(Formamido)-N1-(5'-phosphoribosyl)acetamidine + L-Glutamate (R04463, EC 6.3.5.3). Catalysed by phosphoribosylformylglycinamidine synthase: PFAS (100062488).
Step 5: 2-(Formamido)-N1-(5'-phosphoribosyl)acetamidine => Aminoimidazole ribotide. ATP + 2-(Formamido)-N1-(5'-phosphoribosyl)acetamidine <=> ADP + Orthophosphate + Aminoimidazole ribotide (R04208, EC 6.3.3.1). Catalysed by phosphoribosylamine--glycine ligase / phosphoribosylglycinamide formyltransferase / phosphoribosylformylglycinamidine cyclo-ligase: GART.
Step 6: Aminoimidazole ribotide => 5-Carboxyamino-1-(5-phospho-D-ribosyl)imidazole. Reaction R07404. No gene is listed for this step.
Step 7: 5-Carboxyamino-1-(5-phospho-D-ribosyl)imidazole <=> 1-(5-Phospho-D-ribosyl)-5-amino-4-imidazolecarboxylate. Reaction R07405. No gene is listed for this step.
- Alternative to steps 6-7: Aminoimidazole ribotide <=> 1-(5-Phospho-D-ribosyl)-5-amino-4-imidazolecarboxylate. 1-(5-Phospho-D-ribosyl)-5-amino-4-imidazolecarboxylate <=> Aminoimidazole ribotide + CO2 (R04209, EC 4.1.1.21). Catalysed by phosphoribosylaminoimidazole carboxylase / phosphoribosylaminoimidazole-succinocarboxamide synthase: PAICS (100058501).
Step 8: 1-(5-Phospho-D-ribosyl)-5-amino-4-imidazolecarboxylate <=> 1-(5'-Phosphoribosyl)-5-amino-4-(N-succinocarboxamide)-imidazole. ATP + 1-(5-Phospho-D-ribosyl)-5-amino-4-imidazolecarboxylate + L-Aspartate <=> ADP + Orthophosphate + 1-(5'-Phosphoribosyl)-5-amino-4-(N-succinocarboxamide)-imidazole (R04591, EC 6.3.2.6). Catalysed by phosphoribosylaminoimidazole carboxylase / phosphoribosylaminoimidazole-succinocarboxamide synthase: PAICS.
Step 9: 1-(5'-Phosphoribosyl)-5-amino-4-(N-succinocarboxamide)-imidazole <=> 1-(5'-Phosphoribosyl)-5-amino-4-imidazolecarboxamide. 1-(5'-Phosphoribosyl)-5-amino-4-(N-succinocarboxamide)-imidazole <=> Fumarate + 1-(5'-Phosphoribosyl)-5-amino-4-imidazolecarboxamide (R04559, EC 4.3.2.2). Catalysed by adenylosuccinate lyase: ADSL (100070427).
Step 10: 1-(5'-Phosphoribosyl)-5-amino-4-imidazolecarboxamide => 1-(5'-Phosphoribosyl)-5-formamido-4-imidazolecarboxamide. 10-Formyltetrahydrofolate + 1-(5'-Phosphoribosyl)-5-amino-4-imidazolecarboxamide <=> Tetrahydrofolate + 1-(5'-Phosphoribosyl)-5-formamido-4-imidazolecarboxamide (R04560, EC 2.1.2.3). Catalysed by phosphoribosylaminoimidazolecarboxamide formyltransferase / IMP cyclohydrolase: ATIC (100054298).
Step 11: 1-(5'-Phosphoribosyl)-5-formamido-4-imidazolecarboxamide <=> IMP. IMP + H2O <=> 1-(5'-Phosphoribosyl)-5-formamido-4-imidazolecarboxamide (R01127, EC 3.5.4.10). Catalysed by phosphoribosylaminoimidazolecarboxamide formyltransferase / IMP cyclohydrolase: ATIC.

## Adenine ribonucleotide degradation, AMP => Urate (module M00958, complete in this genome)
Step 1: AMP => IMP. AMP + H2O <=> IMP + Ammonia (R00181, EC 3.5.4.6). Catalysed by AMP deaminase: AMPD1 (100065374), AMPD3 (100055812), AMPD2 (100061723).
Step 2: IMP => Inosine. IMP + H2O <=> Inosine + Orthophosphate (R01126, EC 3.1.3.5). Catalysed by 5'-nucleotidase: NT5C1B (100056590), NT5M (100052684), NT5C2 (100069793), NT5C1A (100054191), NT5C (100059988), NT5DC4 (100064938); 5'-nucleotidase: NT5E (100070458), 111775308.
Step 3: From the substrate of step 1: AMP => Adenosine. AMP + H2O <=> Adenosine + Orthophosphate (R00183, EC 3.1.3.5). Catalysed by 5'-nucleotidase: NT5C1B, NT5M, NT5C2, NT5C1A, NT5C, NT5DC4; 5'-nucleotidase: NT5E, 111775308.
Step 4: Adenosine => Inosine. Adenosine + H2O <=> Inosine + Ammonia (R01560, EC 3.5.4.4). Catalysed by adenosine deaminase: ADA (100070773); purine-nucleoside/S-methyl-5'-thioadenosine phosphorylase / adenosine deaminase: LACC1 (100059776); adenosine deaminase CECR1: ADA2 (100055385).
Step 5: Inosine <=> Hypoxanthine. Inosine + Orthophosphate <=> Hypoxanthine + alpha-D-Ribose 1-phosphate (R01863, EC 2.4.2.1). Catalysed by purine-nucleoside phosphorylase: 100058685, 100058767, 100072592, 100072612; purine-nucleoside/S-methyl-5'-thioadenosine phosphorylase / adenosine deaminase: LACC1.
Step 6: Hypoxanthine => Xanthine. Hypoxanthine + NAD+ + H2O <=> Xanthine + NADH + H+ (R01768, EC 1.17.1.4). Catalysed by xanthine dehydrogenase/oxidase: XDH (100054601), LOC100054641 (100054641), LOC100054688 (100054688). Alternatively: Hypoxanthine + Oxygen + H2O <=> Xanthine + Hydrogen peroxide (R01769, EC 1.17.3.2). Catalysed by xanthine dehydrogenase/oxidase: XDH, LOC100054641, LOC100054688.
Step 7: Xanthine => Urate. Xanthine + NAD+ + H2O <=> Urate + NADH + H+ (R02103, EC 1.17.1.4). Catalysed by xanthine dehydrogenase/oxidase: XDH, LOC100054641, LOC100054688. Alternatively: Xanthine + H2O + Oxygen <=> Urate + Hydrogen peroxide (R02107, EC 1.17.3.2). Catalysed by xanthine dehydrogenase/oxidase: XDH, LOC100054641, LOC100054688.

## Adenine ribonucleotide biosynthesis, IMP => ADP,ATP (module M00049, complete in this genome)
Step 1: IMP => N6-(1,2-Dicarboxyethyl)-AMP. GTP + IMP + L-Aspartate <=> GDP + Orthophosphate + N6-(1,2-Dicarboxyethyl)-AMP (R01135, EC 6.3.4.4). Catalysed by adenylosuccinate synthase: ADSS2 (100062135), ADSS1 (102148062).
Step 2: N6-(1,2-Dicarboxyethyl)-AMP => AMP. N6-(1,2-Dicarboxyethyl)-AMP <=> Fumarate + AMP (R01083, EC 4.3.2.2). Catalysed by adenylosuccinate lyase: ADSL.
Step 3: AMP <=> ADP. ATP + AMP <=> 2 ADP (R00127, EC 2.7.4.3). Catalysed by adenylate kinase: AK1 (100070413), AK2 (100055706), AK4 (100069665), AK7 (100054566), 100065586, AK5 (100053274), AK8 (100066634); adenylate kinase: AK6 (102149609); adenylate/nucleoside-diphosphate kinase: AK9 (100066700). Alternatively: Nucleoside triphosphate + AMP <=> NDP + ADP (R00333, EC 2.7.4.10). Catalysed by nucleoside-triphosphate--adenylate kinase: AK3 (100059240).
Step 4: ADP <=> ATP. ATP + NDP <=> ADP + Nucleoside triphosphate (R00331, EC 2.7.4.6). Catalysed by nucleoside-diphosphate kinase: NME7 (100058157), NME6 (100063988), NME1 (100533966), NME2 (100533967), NME4 (100066649), NME3 (111767590); adenylate/nucleoside-diphosphate kinase: AK9.

## Guanine ribonucleotide biosynthesis, IMP => GDP,GTP (module M00050, complete in this genome)
Step 1: IMP => Xanthosine 5'-phosphate. IMP + NAD+ + H2O <=> Xanthosine 5'-phosphate + NADH + H+ (R01130, EC 1.1.1.205). Catalysed by IMP dehydrogenase: IMPDH1 (100071737), IMPDH2 (100063255).
Step 2: Xanthosine 5'-phosphate => GMP. ATP + Xanthosine 5'-phosphate + Ammonia <=> AMP + Diphosphate + GMP (R01230, EC 6.3.5.2). Catalysed by GMP synthase (glutamine-hydrolysing): GMPS (100051936). Alternatively: ATP + Xanthosine 5'-phosphate + L-Glutamine + H2O <=> AMP + Diphosphate + GMP + L-Glutamate (R01231, EC 6.3.5.2). Catalysed by GMP synthase (glutamine-hydrolysing): GMPS.
Step 3: GMP <=> GDP. ATP + GMP <=> ADP + GDP (R00332, EC 2.7.4.8). Catalysed by guanylate kinase: GUK1 (100147433).
Step 4: GDP <=> GTP. ATP + GDP <=> ADP + GTP (R00330, EC 2.7.4.6). Catalysed by nucleoside-diphosphate kinase: NME7, NME6, NME1, NME2, NME4, NME3; adenylate/nucleoside-diphosphate kinase: AK9.

## Guanine ribonucleotide degradation, GMP => Urate (module M00959, complete in this genome)
Step 1: GMP => Guanosine. GMP + H2O <=> Guanosine + Orthophosphate (R01227, EC 3.1.3.5). Catalysed by 5'-nucleotidase: NT5C1B, NT5M, NT5C2, NT5C1A, NT5C, NT5DC4; 5'-nucleotidase: NT5E, 111775308.
Step 2: Guanosine <=> Guanine. Guanosine + Orthophosphate <=> Guanine + alpha-D-Ribose 1-phosphate (R02147, EC 2.4.2.1). Catalysed by purine-nucleoside phosphorylase: 100058685, 100058767, 100072592, 100072612; purine-nucleoside/S-methyl-5'-thioadenosine phosphorylase / adenosine deaminase: LACC1.
Step 3: Guanine => Xanthine. Guanine + H2O <=> Xanthine + Ammonia (R01676, EC 3.5.4.3). Catalysed by guanine deaminase: GDA (100050096).
Step 4: Xanthine => Urate. Reaction R02103 (XDH, LOC100054641, LOC100054688), as in step 7 of module M00958. Alternatively: Reaction R02107 (XDH, LOC100054641, LOC100054688), as in step 7 of module M00958.

## Deoxyribonucleotide biosynthesis, ADP/GDP/CDP/UDP => dATP/dGTP/dCTP/dUTP (module M00053, complete in this genome)
Step 1: ADP => dADP. dADP + Thioredoxin disulfide + H2O <=> Thioredoxin + ADP (R02017, EC 1.17.4.1). Catalysed by ribonucleoside-diphosphate reductase subunit M1: RRM1 (100053126); ribonucleoside-diphosphate reductase subunit M2: RRM2 (100072410), RRM2B (100062030).
Step 2: dADP <=> dATP. ATP + dADP <=> ADP + dATP (R01137, EC 2.7.4.6). Catalysed by nucleoside-diphosphate kinase: NME7, NME6, NME1, NME2, NME4, NME3; adenylate/nucleoside-diphosphate kinase: AK9.
Step 3: New starting compound: GDP => dGDP. dGDP + Thioredoxin disulfide + H2O <=> GDP + Thioredoxin (R02019, EC 1.17.4.1). Catalysed by ribonucleoside-diphosphate reductase subunit M1: RRM1; ribonucleoside-diphosphate reductase subunit M2: RRM2, RRM2B.
Step 4: dGDP <=> dGTP. ATP + dGDP <=> ADP + dGTP (R01857, EC 2.7.4.6). Catalysed by nucleoside-diphosphate kinase: NME7, NME6, NME1, NME2, NME4, NME3; adenylate/nucleoside-diphosphate kinase: AK9.
Step 5: New starting compound: CDP => dCDP. dCDP + Thioredoxin disulfide + H2O <=> Thioredoxin + CDP (R02024, EC 1.17.4.1). Catalysed by ribonucleoside-diphosphate reductase subunit M1: RRM1; ribonucleoside-diphosphate reductase subunit M2: RRM2, RRM2B.
Step 6: dCDP => dCTP. ATP + dCDP <=> ADP + dCTP (R02326, EC 2.7.4.6). Catalysed by nucleoside-diphosphate kinase: NME7, NME6, NME1, NME2, NME4, NME3; adenylate/nucleoside-diphosphate kinase: AK9.
Step 7: New starting compound: UDP => dUDP. dUDP + Thioredoxin disulfide + H2O <=> Thioredoxin + UDP (R02018, EC 1.17.4.1). Catalysed by ribonucleoside-diphosphate reductase subunit M1: RRM1; ribonucleoside-diphosphate reductase subunit M2: RRM2, RRM2B.
Step 8: dUDP => dUTP. ATP + dUDP <=> ADP + dUTP (R02331, EC 2.7.4.6). Catalysed by nucleoside-diphosphate kinase: NME7, NME6, NME1, NME2, NME4, NME3; adenylate/nucleoside-diphosphate kinase: AK9.

## Purine degradation, xanthine => urea (module M00546, partly present)
Step 1: Xanthine => Urate. Reaction R02103 (XDH, LOC100054641, LOC100054688), as in step 7 of module M00958. Alternatively: Reaction R02107 (XDH, LOC100054641, LOC100054688), as in step 7 of module M00958.
Step 2: Urate => 5-Hydroxyisourate. Urate + Oxygen + H2O <=> 5-Hydroxyisourate + Hydrogen peroxide (R02106, EC 1.7.3.3). Catalysed by urate oxidase: UOX (100064919).
Step 3: 5-Hydroxyisourate => 5-Hydroxy-2-oxo-4-ureido-2,5-dihydro-1H-imidazole-5-carboxylate. 5-Hydroxyisourate + H2O <=> 5-Hydroxy-2-oxo-4-ureido-2,5-dihydro-1H-imidazole-5-carboxylate (R06601, EC 3.5.2.17). Catalysed by 5-hydroxyisourate hydrolase: URAH (100053030).
Step 4: 5-Hydroxy-2-oxo-4-ureido-2,5-dihydro-1H-imidazole-5-carboxylate => (S)-Allantoin. 5-Hydroxy-2-oxo-4-ureido-2,5-dihydro-1H-imidazole-5-carboxylate <=> (S)-Allantoin + CO2 (R06604, EC 4.1.1.97). Catalysed by 2-oxo-4-hydroxy-4-carboxy-5-ureidoimidazoline decarboxylase: URAD (100061751).
Step 5: (S)-Allantoin <=> Allantoate. Reaction R02425. No gene is listed for this step.
Step 6: Allantoate <=> Urea. Allantoate + H2O <=> (S)-Ureidoglycolate + Urea (R02422, EC 3.5.3.4). Catalysed by allantoicase: ALLC (100072815).

## Further reactions
- D-Ribose 5-phosphate => 5-Phospho-alpha-D-ribose 1-diphosphate. ATP + D-Ribose 5-phosphate <=> AMP + 5-Phospho-alpha-D-ribose 1-diphosphate (R01049, EC 2.7.6.1). Catalysed by ribose-phosphate pyrophosphokinase: PRPS1 (100054730), PRPS2 (100054319), PRPS1L1 (100053121).
- 1-(5'-Phosphoribosyl)-5-amino-4-imidazolecarboxamide <=> 5-Amino-4-imidazolecarboxyamide. 1-(5'-Phosphoribosyl)-5-amino-4-imidazolecarboxamide + Diphosphate <=> 5-Amino-4-imidazolecarboxyamide + 5-Phospho-alpha-D-ribose 1-diphosphate (R04378, EC 2.4.2.7). Catalysed by adenine phosphoribosyltransferase: APRT (100051212).
- Hypoxanthine => IMP. IMP + Diphosphate <=> Hypoxanthine + 5-Phospho-alpha-D-ribose 1-diphosphate (R01132, EC 2.4.2.8). Catalysed by hypoxanthine phosphoribosyltransferase: HPRT1 (100034149).
- Adenine <=> Deoxyadenosine. Deoxyadenosine + Orthophosphate <=> Adenine + 2-Deoxy-D-ribose 1-phosphate (R02557, EC 2.4.2.1). Catalysed by purine-nucleoside phosphorylase: 100058685, 100058767, 100072592, 100072612.
- Deoxyadenosine => dAMP. ATP + Deoxyadenosine <=> ADP + dAMP (R02089, EC 2.7.1.76). Catalysed by deoxycitidine/deoxyadenosine/deoxyguanosine kinase: DCK (100054704).
- dAMP <=> dADP. ATP + dAMP <=> ADP + dADP (R01547, EC 2.7.4.3). Catalysed by adenylate kinase: AK1, AK2, AK4, AK7, 100065586, AK5, AK8; adenylate kinase: AK6; adenylate/nucleoside-diphosphate kinase: AK9.
- dAMP <=> Deoxyadenosine. dAMP + H2O <=> Deoxyadenosine + Orthophosphate (R02088, EC 3.1.3.5, 3.1.3.89). Catalysed by 5'-nucleotidase: NT5C1B, NT5M, NT5C2, NT5C1A, NT5C, NT5DC4; 5'-deoxynucleotidase: HDDC2 (100073017); 5'-nucleotidase: NT5E, 111775308.
- Deoxyadenosine => Deoxyinosine. Deoxyadenosine + H2O <=> Deoxyinosine + Ammonia (R02556, EC 3.5.4.4). Catalysed by adenosine deaminase: ADA; adenosine deaminase CECR1: ADA2.
- Deoxyinosine <=> Hypoxanthine. Deoxyinosine + Orthophosphate <=> Hypoxanthine + 2-Deoxy-D-ribose 1-phosphate (R02748, EC 2.4.2.1). Catalysed by purine-nucleoside phosphorylase: 100058685, 100058767, 100072592, 100072612.
- Adenine => 8-Hydroxyadenine. Adenine + NAD+ + H2O <=> 8-Hydroxyadenine + NADH + H+ (R12987, EC 1.17.1.4). Catalysed by xanthine dehydrogenase/oxidase: XDH, LOC100054641, LOC100054688.
- 8-Hydroxyadenine => 2,8-Dihydroxyadenine. 8-Hydroxyadenine + NAD+ + H2O <=> 2,8-Dihydroxyadenine + NADH + H+ (R12988, EC 1.17.1.4). Catalysed by xanthine dehydrogenase/oxidase: XDH, LOC100054641, LOC100054688.
- 8-Hydroxyadenine => 2,8-Dihydroxyadenine. 8-Hydroxyadenine + H2O + Oxygen <=> 2,8-Dihydroxyadenine + Hydrogen peroxide (R12990, EC 1.17.3.2). Catalysed by xanthine dehydrogenase/oxidase: XDH, LOC100054641, LOC100054688.
- Adenine => 8-Hydroxyadenine. Adenine + H2O + Oxygen <=> 8-Hydroxyadenine + Hydrogen peroxide (R12989, EC 1.17.3.2). Catalysed by xanthine dehydrogenase/oxidase: XDH, LOC100054641, LOC100054688.
- AMP <=> Adenine. AMP + Diphosphate <=> Adenine + 5-Phospho-alpha-D-ribose 1-diphosphate (R00190, EC 2.4.2.7). Catalysed by adenine phosphoribosyltransferase: APRT.
- Adenosine <=> AMP. ATP + Adenosine <=> ADP + AMP (R00185, EC 2.7.1.20). Catalysed by adenosine kinase: ADK (100072901).
- Adenosine <=> Adenine. Adenosine + Orthophosphate <=> Adenine + alpha-D-Ribose 1-phosphate (R01561, EC 2.4.2.1). Catalysed by purine-nucleoside phosphorylase: 100058685, 100058767, 100072592, 100072612; purine-nucleoside/S-methyl-5'-thioadenosine phosphorylase / adenosine deaminase: LACC1.
- Xanthine => Xanthosine 5'-phosphate. Xanthosine 5'-phosphate + Diphosphate <=> Xanthine + 5-Phospho-alpha-D-ribose 1-diphosphate (R02142, EC 2.4.2.8). Catalysed by hypoxanthine phosphoribosyltransferase: HPRT1.
- Xanthosine 5'-phosphate => Xanthosine. Xanthosine 5'-phosphate + H2O <=> Xanthosine + Orthophosphate (R02719, EC 3.1.3.5). Catalysed by 5'-nucleotidase: NT5C1B, NT5M, NT5C2, NT5C1A, NT5C, NT5DC4; 5'-nucleotidase: NT5E, 111775308.
- Xanthosine <=> Xanthine. Xanthosine + Orthophosphate <=> Xanthine + alpha-D-Ribose 1-phosphate (R02297, EC 2.4.2.1). Catalysed by purine-nucleoside phosphorylase: 100058685, 100058767, 100072592, 100072612.
- ADP => AMP. ADP + H2O <=> AMP + Orthophosphate (R00122, EC 3.6.1.5). Catalysed by apyrase: ENTPD1 (100070956), ENTPD8 (100058558), ENTPD3 (100068004).
- P1,P4-Bis(5'-adenosyl)tetraphosphate => ATP. P1,P4-Bis(5'-adenosyl)tetraphosphate + H2O <=> ATP + AMP (R00184, EC 3.6.1.17). Catalysed by bis(5'-nucleosidyl)-tetraphosphatase: NUDT2 (100054044).
- ATP => ADP. ATP + H2O <=> ADP + Orthophosphate (R00086, EC 3.6.1.15, 3.6.1.5, 3.6.1.-). Catalysed by adenosinetriphosphatase: ENTPD2 (100066152); apyrase: ENTPD1, ENTPD8, ENTPD3; nucleoside-triphosphatase: NTPCR (100059958).
- ATP => AMP. ATP + H2O <=> AMP + Diphosphate (R00087, EC 3.6.1.9). Catalysed by ectonucleotide pyrophosphatase/phosphodiesterase family member 1/3: ENPP1 (100073097), ENPP3 (100067583), LOC100073089 (100073089).
- ATP => 3',5'-Cyclic AMP. ATP <=> 3',5'-Cyclic AMP + Diphosphate (R00089, EC 4.6.1.1). Catalysed by adenylate cyclase 1: ADCY1 (100065563); adenylate cyclase 2: ADCY2 (100071337); adenylate cyclase 3: ADCY3 (100055961); adenylate cyclase 4: ADCY4 (100054305); adenylate cyclase 5: ADCY5 (100070498); adenylate cyclase 6: ADCY6 (100051295); adenylate cyclase 7: ADCY7 (100058891); adenylate cyclase 8: ADCY8 (100057796); adenylate cyclase 9: ADCY9 (100066046); adenylate cyclase 10: 100066125, ADCY10 (100056933).
- 3',5'-Cyclic AMP => AMP. 3',5'-Cyclic AMP + H2O <=> AMP (R00191, EC 3.1.4.17, 3.1.4.53). Catalysed by cAMP-specific phosphodiesterase 4: PDE4A (100147080), PDE4C (100070899), PDE4B (100053961), PDE4D (100051344); cGMP-inhibited 3',5'-cyclic phosphodiesterase B: PDE3B (100071615); dual 3',5'-cyclic-AMP and -GMP phosphodiesterase 11: PDE11A (100053692); calcium/calmodulin-dependent 3',5'-cyclic nucleotide phosphodiesterase: PDE1A (100054082), PDE1B (100064711), PDE1C (100070015); cGMP-dependent 3',5'-cyclic phosphodiesterase: PDE2A (100052619); high affinity cAMP-specific 3',5'-cyclic phosphodiesterase 7: PDE7A (100052450), PDE7B (100073178); high affinity cAMP-specific and IBMX-insensitive 3',5'-cyclic phosphodiesterase 8: PDE8B (100073273), PDE8A (100068475); cAMP and cAMP-inhibited cGMP 3',5'-cyclic phosphodiesterase 10: PDE10A (100050311); cGMP-inhibited 3',5'-cyclic phosphodiesterase A: PDE3A (100034086).
- GMP => IMP. IMP + Ammonia + NADP+ <=> GMP + NADPH + H+ (R01134, EC 1.7.1.7). Catalysed by GMP reductase: GMPR (100065723), GMPR2 (100054670).
- Guanine => GMP. GMP + Diphosphate <=> Guanine + 5-Phospho-alpha-D-ribose 1-diphosphate (R01229, EC 2.4.2.8). Catalysed by hypoxanthine phosphoribosyltransferase: HPRT1.
- GDP => GMP. GDP + H2O <=> GMP + Orthophosphate (R00328, EC 3.6.1.5, 3.6.1.6). Catalysed by apyrase: ENTPD1, ENTPD8, ENTPD3; ectonucleoside triphosphate diphosphohydrolase 5/6: ENTPD5 (100056466), ENTPD6 (100057043); soluble calcium-activated nucleotidase 1: CANT1 (100057405); ectonucleoside triphosphate diphosphohydrolase 4: ENTPD4 (100053982).
- dGTP => dGMP. dGTP + H2O <=> dGMP + Diphosphate (R01855, EC 3.6.1.-). Catalysed by XTP/dITP diphosphohydrolase: ITPA (100052544).
- dGMP <=> Deoxyguanosine. dGMP + H2O <=> Deoxyguanosine + Orthophosphate (R01968, EC 3.1.3.5, 3.1.3.89). Catalysed by 5'-nucleotidase: NT5C1B, NT5M, NT5C2, NT5C1A, NT5C, NT5DC4; 5'-deoxynucleotidase: HDDC2; 5'-nucleotidase: NT5E, 111775308.
- Deoxyguanosine <=> dGMP. ATP + Deoxyguanosine <=> ADP + dGMP (R01967, EC 2.7.1.113). Catalysed by deoxycitidine/deoxyadenosine/deoxyguanosine kinase: DCK; deoxyguanosine kinase: DGUOK (100057605).
- dGMP <=> dGDP. ATP + dGMP <=> ADP + dGDP (R02090, EC 2.7.4.8). Catalysed by guanylate kinase: GUK1.
- N6-Succino-2-amino-2'-deoxyadenylate => dZMP. N6-Succino-2-amino-2'-deoxyadenylate <=> dZMP + Fumarate (R12851, EC 4.3.2.2). Catalysed by adenylosuccinate lyase: ADSL.
- dZMP => dZDP. dZMP + ATP <=> dZDP + ADP (R12852, EC 2.7.4.8). Catalysed by guanylate kinase: GUK1.
- dZDP => dZTP. dZDP + ATP <=> dZTP + ADP (R12853, EC 2.7.4.6). Catalysed by nucleoside-diphosphate kinase: NME7, NME6, NME1, NME2, NME4, NME3.
- Deoxyguanosine <=> Guanine. Deoxyguanosine + Orthophosphate <=> Guanine + 2-Deoxy-D-ribose 1-phosphate (R01969, EC 2.4.2.1). Catalysed by purine-nucleoside phosphorylase: 100058685, 100058767, 100072592, 100072612.
- GTP => GDP. GTP + H2O <=> GDP + Orthophosphate (R00335, EC 3.6.1.5). Catalysed by apyrase: ENTPD1, ENTPD8, ENTPD3.
- GTP => GMP. GTP + H2O <=> GMP + Diphosphate (R00426, EC 3.6.1.9). Catalysed by ectonucleotide pyrophosphatase/phosphodiesterase family member 1/3: ENPP1, ENPP3, LOC100073089.
- Guanosine 3'-diphosphate 5'-triphosphate <=> Guanosine 3',5'-bis(diphosphate). Guanosine 3'-diphosphate 5'-triphosphate + H2O <=> Guanosine 3',5'-bis(diphosphate) + Orthophosphate (R03409, EC 3.6.1.11). Catalysed by exopolyphosphatase: PRUNE1 (100055127).
- Guanosine 3',5'-bis(diphosphate) <=> GDP. Guanosine 3',5'-bis(diphosphate) + H2O <=> GDP + Diphosphate (R00336, EC 3.1.7.2). Catalysed by guanosine-3',5'-bis(diphosphate) 3'-pyrophosphohydrolase: HDDC3 (100068953).
- GTP => 3',5'-Cyclic GMP. GTP <=> 3',5'-Cyclic GMP + Diphosphate (R00434, EC 4.6.1.1, 4.6.1.2). Catalysed by adenylate cyclase 1: ADCY1; adenylate cyclase 2: ADCY2; adenylate cyclase 3: ADCY3; adenylate cyclase 4: ADCY4; adenylate cyclase 5: ADCY5; adenylate cyclase 6: ADCY6; adenylate cyclase 7: ADCY7; adenylate cyclase 8: ADCY8; adenylate cyclase 9: ADCY9; adenylate cyclase 10: 100066125, ADCY10; guanylate cyclase soluble subunit alpha: GUCY1A1 (100069573), GUCY1A2 (100069474); guanylate cyclase soluble subunit beta: 100054420, GUCY1B1 (100069551); heat-stable enterotoxin receptor: GUCY2C (100063810); guanylate cyclase 2D/E: GUCY2D (100073037), LOC100630860 (100630860); guanylate cyclase 2F: GUCY2F (100054502); atrial natriuretic peptide receptor 1: NPR1 (100061959); atrial natriuretic peptide receptor 2: NPR2 (100055416); guanylate cyclase 2G: LOC100068630 (100068630).
- 3',5'-Cyclic GMP => GMP. 3',5'-Cyclic GMP + H2O <=> GMP (R01234, EC 3.1.4.17, 3.1.4.35). Catalysed by rod cGMP-specific 3',5'-cyclic phosphodiesterase subunit alpha: PDE6A (100060489); cGMP-inhibited 3',5'-cyclic phosphodiesterase B: PDE3B; dual 3',5'-cyclic-AMP and -GMP phosphodiesterase 11: PDE11A; calcium/calmodulin-dependent 3',5'-cyclic nucleotide phosphodiesterase: PDE1A, PDE1B, PDE1C; rod cGMP-specific 3',5'-cyclic phosphodiesterase subunit beta: PDE6B (100050793); cone cGMP-specific 3',5'-cyclic phosphodiesterase subunit alpha': PDE6C (100061774), 111774416; retinal rod rhodopsin-sensitive cGMP 3',5'-cyclic phosphodiesterase subunit delta: PDE6D (100630114); retinal rod rhodopsin-sensitive cGMP 3',5'-cyclic phosphodiesterase subunit gamma: PDE6G (100055790); retinal cone rhodopsin-sensitive cGMP 3',5'-cyclic phosphodiesterase subunit gamma: PDE6H (100629178); high affinity cGMP-specific 3',5'-cyclic phosphodiesterase 9: PDE9A (100057783); cGMP-specific 3',5'-cyclic phosphodiesterase: PDE5A (100072395); cGMP-dependent 3',5'-cyclic phosphodiesterase: PDE2A; cAMP and cAMP-inhibited cGMP 3',5'-cyclic phosphodiesterase 10: PDE10A; cGMP-inhibited 3',5'-cyclic phosphodiesterase A: PDE3A.
- GTP => P1,P4-Bis(5'-guanosyl) tetraphosphate. P1,P4-Bis(5'-guanosyl) tetraphosphate + H2O <=> GTP + GMP (R01232, EC 3.6.1.17). Catalysed by bis(5'-nucleosidyl)-tetraphosphatase: NUDT2.
- P1,P3-Bis(5'-adenosyl) triphosphate => ADP. P1,P3-Bis(5'-adenosyl) triphosphate + H2O <=> ADP + AMP (R00187, EC 3.6.1.29). Catalysed by bis(5'-adenosyl)-triphosphatase: FHIT (100057165); ectonucleotide pyrophosphatase/phosphodiesterase family member 4: ENPP4 (100068264).
- ITP => IDP. ITP + H2O <=> IDP + Orthophosphate (R00719, EC 3.6.1.5). Catalysed by apyrase: ENTPD1, ENTPD8, ENTPD3.
- IDP <=> ITP. ATP + IDP <=> ADP + ITP (R00722, EC 2.7.4.6). Catalysed by nucleoside-diphosphate kinase: NME7, NME6, NME1, NME2, NME4, NME3; adenylate/nucleoside-diphosphate kinase: AK9.
- ITP => IMP. ITP + H2O <=> IMP + Diphosphate (R00720, EC 3.6.1.66). Catalysed by XTP/dITP diphosphohydrolase: ITPA.
- IDP => IMP. IDP + H2O <=> IMP + Orthophosphate (R00961, EC 3.6.1.5, 3.6.1.6, 3.6.1.64). Catalysed by apyrase: ENTPD1, ENTPD8, ENTPD3; ectonucleoside triphosphate diphosphohydrolase 5/6: ENTPD5, ENTPD6; soluble calcium-activated nucleotidase 1: CANT1; ectonucleoside triphosphate diphosphohydrolase 4: ENTPD4; U8 snoRNA-decapping enzyme: NUDT16 (100064676).
- ADP-ribose => D-Ribose 5-phosphate. ADP-ribose + H2O <=> AMP + D-Ribose 5-phosphate (R01054, EC 3.6.1.13, 3.6.1.53). Catalysed by manganese-dependent ADP-ribose/CDP-alcohol diphosphatase: ADPRM (100073085); ADP-ribose diphosphatase / 8-oxo-dGDP phosphatase / ADP-D-ribose pyrophosphorylase: NUDT5 (100056812); ADP-ribose diphosphatase: NUDT9 (100052874).
- alpha-D-Ribose 1-phosphate <=> D-Ribose 5-phosphate (R01057, EC 5.4.2.2, 5.4.2.7). Catalysed by phosphoglucomutase: PGM1 (100069980); phosphoglucomutase / phosphopentomutase: PGM2 (100064893).
- P1,P4-Bis(5'-xanthosyl) tetraphosphate => XTP. P1,P4-Bis(5'-xanthosyl) tetraphosphate + H2O <=> XTP + Xanthosine 5'-phosphate (R02805, EC 3.6.1.17). Catalysed by bis(5'-nucleosidyl)-tetraphosphatase: NUDT2.
- XTP => Xanthosine 5'-phosphate. XTP + H2O <=> Xanthosine 5'-phosphate + Diphosphate (R02720, EC 3.6.1.66). Catalysed by XTP/dITP diphosphohydrolase: ITPA.
- dIDP <=> dITP. ATP + dIDP <=> ADP + dITP (R03530, EC 2.7.4.6). Catalysed by nucleoside-diphosphate kinase: NME7, NME6, NME1, NME2, NME4, NME3; adenylate/nucleoside-diphosphate kinase: AK9.
- dITP => 2'-Deoxyinosine 5'-phosphate. dITP + H2O <=> 2'-Deoxyinosine 5'-phosphate + Diphosphate (R03531, EC 3.6.1.66). Catalysed by XTP/dITP diphosphohydrolase: ITPA.
- dIDP => 2'-Deoxyinosine 5'-phosphate. dIDP + H2O <=> 2'-Deoxyinosine 5'-phosphate + Orthophosphate (R10235, EC 3.6.1.64). Catalysed by U8 snoRNA-decapping enzyme: NUDT16.
- Sulfate => Adenylyl sulfate. ATP + Sulfate <=> Diphosphate + Adenylyl sulfate (R00529, EC 2.7.7.4). Catalysed by 3'-phosphoadenosine 5'-phosphosulfate synthase: PAPSS2 (100071740), PAPSS1 (100072985).
- Adenylyl sulfate => 3'-Phosphoadenylyl sulfate. ATP + Adenylyl sulfate <=> ADP + 3'-Phosphoadenylyl sulfate (R00509, EC 2.7.1.25). Catalysed by 3'-phosphoadenosine 5'-phosphosulfate synthase: PAPSS2, PAPSS1.

## Compounds on the reference map, across all species
ATP; ADP; CO2; Ammonia; AMP; GDP; Glycine; DNA; GTP; RNA; Glyoxylate; 3'-Phosphoadenylyl sulfate; Adenosine 3',5'-bisphosphate; Sulfate; L-Glutamine; ITP; Urea; IDP; D-Ribose 5-phosphate; 5-Phospho-alpha-D-ribose 1-diphosphate; IMP; dATP; GMP; Adenine; Carbamoyl phosphate; dADP; Oxalate; Adenosine; Adenylyl sulfate; Guanine; Hypoxanthine; dGTP; HCO3-; Inosine; ADP-ribose; Deoxyguanosine; dAMP; dGDP; dGMP; Urate; Xanthine; Guanosine; Allantoate; Deoxyadenosine; 3',5'-Cyclic AMP; (S)-Ureidoglycolate; alpha-D-Ribose 1-phosphate; Xanthosine 5'-phosphate; XTP; Oxalureate; 3',5'-Cyclic GMP; Guanosine 3',5'-bis(diphosphate); P1,P4-Bis(5'-adenosyl)tetraphosphate; P1,P4-Bis(5'-guanosyl) tetraphosphate; dIDP; dITP; 3'-AMP; Oxamate; Xanthosine; (S)-Ureidoglycine; (R)(-)-Allantoin; (S)-Allantoin; 2',3'-Cyclic AMP; N-Formiminoglycine; 5-Phosphoribosylamine; Aminoimidazole ribotide; Adenosine tetraphosphate; Inosine 5'-tetraphosphate; N6-(1,2-Dicarboxyethyl)-AMP; 5'-Phosphoribosylglycinamide; 5-Amino-4-imidazolecarboxyamide; 5'-Phosphoribosyl-N-formylglycinamide; P1,P4-Bis(5'-xanthosyl) tetraphosphate; Guanosine 3'-diphosphate 5'-triphosphate; 2-(Formamido)-N1-(5'-phosphoribosyl)acetamidine; 1-(5'-Phosphoribosyl)-5-amino-4-imidazolecarboxamide; 1-(5'-Phosphoribosyl)-5-formamido-4-imidazolecarboxamide; 1-(5-Phospho-D-ribosyl)-5-amino-4-imidazolecarboxylate; 1-(5'-Phosphoribosyl)-5-amino-4-(N-succinocarboxamide)-imidazole; 5-Aminoimidazole; Deoxyinosine; Urate-3-ribonucleoside; 5-Ureido-4-imidazole carboxylate; 5-Amino-4-imidazole carboxylate; Acetyl adenylate; Guanosine 3'-phosphate; 2',3'-Cyclic GMP; Imidazolone; 2'-Deoxyinosine 5'-phosphate; P1,P3-Bis(5'-adenosyl) triphosphate; 5'-Benzoylphosphoadenosine; 5'-Butyrylphosphoinosine; 5-Hydroxyisourate; 5-Hydroxy-2-oxo-4-ureido-2,5-dihydro-1H-imidazole-5-carboxylate; 5-Carboxyamino-1-(5-phospho-D-ribosyl)imidazole; N6-Succino-2-amino-2'-deoxyadenylate; dZMP; dZDP; dZTP; 8-Hydroxyadenine; 2,8-Dihydroxyadenine

## Modules complete in this genome
- De novo purine biosynthesis, PRPP + glutamine => IMP (M00048)
- Adenine ribonucleotide biosynthesis, IMP => ADP,ATP (M00049)
- Guanine ribonucleotide biosynthesis, IMP => GDP,GTP (M00050)
- Deoxyribonucleotide biosynthesis, ADP/GDP/CDP/UDP => dATP/dGTP/dCTP/dUTP (M00053)
- PRPP biosynthesis, ribose-5P => PRPP (M00005)
- Guanine ribonucleotide degradation, GMP => Urate (M00959)
- Adenine ribonucleotide degradation, AMP => Urate (M00958)

## Related pathways
- Pentose phosphate pathway; Arginine biosynthesis; Alanine, aspartate and glutamate metabolism; Glycine, serine and threonine metabolism; Histidine metabolism; Glyoxylate and dicarboxylate metabolism; Thiamine metabolism; Riboflavin metabolism; Folate biosynthesis

## References
- Cusa E et al. Genetic analysis of a chromosomal region containing genes required for assimilation of allantoin nitrogen and linked glyoxylate metabolism in Escherichia coli. J Bacteriol 181:7479-84 (1999) doi:10.1128/JB.181.24.7479-7484.1999
- Xi H et al. Purine catabolism in Escherichia coli and function of xanthine dehydrogenase in purine salvage. J Bacteriol 182:5332-41 (2000) doi:10.1128/JB.182.19.5332-5341.2000
